UDP-α-D-galacturonate biosynthesis I (from UDP-D-glucuronate)

Organism: Zea mays CML277
Source: MaizeGDB_E2P2_CML277 E2P2 pathway table (computationally predicted pathway/genome database)

Identifier: PWY-4861
Synonyms: UDP-galacturonic acid biosynthesis; UDP-GalA biosynthesis; UDP-D-galacturonate biosynthesis I (from UDP-D-glucuronate)
Pathway class: UDP-sugar Biosynthesis
Evidence in the reference record: computational

Summary (from the reference record of this pathway):
General Information: Galacturonate (GalA) is a major sugar residue of plant polysaccharides and a minor component of some plant arabinogalactan proteins [PMID 8727785]. GalA is also found in various cell-surface polysaccharides of different Gram-negative and Gram-positive bacteria (for review, see [PMID 15563616]). The incorporation of GalA into those polysaccharides is performed by transfer of the GalA residue from its activated nucleotide-sugar form: UDP-α-D-galacturonate (UDP-GalA). This nucleotide sugar is formed through the conversion of UDP-α-D-glucuronate (UDP-GlcA) to UDP-GalA by a nucleotide-sugar 4-epimerase. For some plants, the UDP-α-D-glucuronate biosynthesis (from myo-inositol) leading to the formation of UDP-GlcA from myo-inositol was shown to be a major source of UDP-GalA. However, myo-inositol is not always a quantitatively important source of carbon for cell wall uronide and pentose units.

Steps:
1. UDP-α-D-glucuronate => UDP-α-D-galacturonate (EC 5.1.3.6; UDP-GLUCURONATE-4-EPIMERASE-RXN)
   enzyme: UDP-glucuronate 4-epimerase, encoded by Zm00024ab011360, Zm00024ab036870, Zm00024ab177850, Zm00024ab195730, Zm00024ab261890, Zm00024ab283680, Zm00024ab285830, Zm00024ab324300, Zm00024ab382440, Zm00024ab407060

Genes (10): Zm00024ab011360, Zm00024ab036870, Zm00024ab177850, Zm00024ab195730, Zm00024ab261890, Zm00024ab283680, Zm00024ab285830, Zm00024ab324300, Zm00024ab382440, Zm00024ab407060
